A KEGG organism pathway
Organism: Anastrepha obliqua (West Indian fruit fly) (Eukaryotes > Animals > Insects > Diptera)
Projected from a reference pathway through KEGG orthologs, so not all of it need apply to this organism.
Only part of this genome's gene assignments is listed here.

## Interactions and regulation (reference wiring, genes placed by orthology)
* jbug activates 129236392 [ACTB_G1] group (129236392 [ACTB_G1], 129236840 [ACTB_G1], 129237415 [ACTB_G1], 129245919 [ACTB_G1], 129252958 [ACTB_G1]).
* rhea activates 129236392 [ACTB_G1] group.
* Pax activates 129236392 [ACTB_G1] group.
* Vinc activates 129236392 [ACTB_G1] group.
* The complex of parvin + stck + Ilk activates 129236392 [ACTB_G1] group.
* Ilk inhibits sgg by phosphorylation.
* Ilk activates Akt by phosphorylation.
* Akt activates Tor by phosphorylation.
* sgg inhibits arm by phosphorylation.
* arm indirectly activates 129237026 [CCND2].
* Actn activates 129236392 [ACTB_G1] group.
* Rac2/Mtl indirectly activates 129236392 [ACTB_G1] group.
* Cdc42 indirectly activates 129236392 [ACTB_G1] group.
* Fak activates Pi3K21B/Pi3K92E.
* Pi3K21B/Pi3K92E indirectly activates Akt.
* Src64B activates Pi3K21B/Pi3K92E.

## Genes
* Pi3K92E (129244045): phosphatidylinositol-4,5-bisphosphate 3-kinase catalytic subunit alpha/beta/delta [K00922; EC 2.7.1.153]
* arm (129237045): catenin beta 1 [K02105]
* Pi3K21B (129247242): phosphoinositide-3-kinase regulatory subunit alpha/beta/delta [K02649]
* sgg (129239040): glycogen synthase kinase 3 beta [K03083; EC 2.7.11.26]
* Hml (129242912): von Willebrand factor [K03900]
* Egfr (129243729): epidermal growth factor receptor [K04361; EC 2.7.10.1]
* Rac2 (129241462): ras-related protein Rac1 [K04392]
* Mtl (129252886): ras-related C3 botulinum toxin substrate 1 [K04392]
* Cdc42 (129237013): cell division control protein 42 [K04393]
* jbug (129245561): filamin-C isoform X1 [K04437]
* Akt (129240571): RAC serine/threonine-protein kinase [K04456; EC 2.7.11.1]
* 129243851: thrombospondin 2/3/4/5 [K04659]
* 129236393: insulin-like growth factor 1 receptor [K05087; EC 2.7.10.1]
* Pvr (129248578): FMS-like tyrosine kinase 1 [K05096; EC 2.7.10.1]
* LanB2 (129240212): laminin, gamma 1 [K05635]
* LanB1 (129248829): laminin, beta 1 [K05636]
* wb (129247400): laminin, alpha 1/2 [K05637]
* 129236392: actin, indirect flight muscle [K05692]
* 129236840: actin-5, muscle-specific [K05692]
* 129237415: actin, cytoplasmic A3a [K05692]
* 129245919: actin-2, muscle-specific [K05692]
* 129252958: actin-3, muscle-specific [K05692]
* Actn (129239122): actinin alpha 1/4 [K05699]
* Vinc (129237038): vinculin [K05700]
* Src64B (129240706): tyrosine-protein kinase Src [K05704; EC 2.7.10.2]
* Fak (129246105): focal adhesion kinase 1 [K05725; EC 2.7.10.2]
* Pax (129246876): paxillin [K05760]
* 129244393: collagen type I alpha [K06236]
* Col4a1 (129248597): collagen alpha-1(IV) chain [K06237]
* LanA (129242332): laminin, alpha 3/5 [K06240]
* rhea (129241520): talin [K06271]
* Ilk (129241650): integrin-linked kinase [K06272; EC 2.7.11.1]
* parvin (129237268): parvin [K06275]
* Tor (129247924): serine/threonine-protein kinase mTOR [K07203; EC 2.7.11.1]
* 129242506: collagen type IX alpha [K08131]
* 129237026: G1/S-specific cyclin-D2 [K10151]
* 129240263: kindlin 2 [K17083]
* stck (129236090): LIM and senescent cell antigen-like-containing domain protein 1/2 [K23354]

Name of this pathway: Integrin signaling - Anastrepha obliqua (West Indian fruit fly)
KEGG pathway aoq04518
